Glycolysis in Lysinibacillus halotolerans

Class: Carbohydrate degradation. Proteins placed by automatic annotation (unreviewed entries).

Sub-pathway: D-glyceraldehyde 3-phosphate and glycerone phosphate from D-glucose
Step 2 of 4: glucose-6-phosphate isomerase (EC 5.3.1.9). Genes: pgi (EC501_01050, A0A3M8HHG3)
  alpha-D-glucose 6-phosphate = beta-D-fructose 6-phosphate [RHEA:11816]
Step 3 of 4: 6-phosphofructokinase (EC 2.7.1.11). Genes: pfkA (EC501_04545, A0A3M8HE25)
  beta-D-fructose 6-phosphate + ATP = beta-D-fructose 1,6-bisphosphate + ADP + H(+) [RHEA:16109]

Sub-pathway: D-glyceraldehyde 3-phosphate from glycerone phosphate
Step 1 of 1: triose-phosphate isomerase (EC 5.3.1.1). Genes: tpiA (EC501_02990, A0A3M8HEW1)
  D-glyceraldehyde 3-phosphate = dihydroxyacetone phosphate [RHEA:18585]

Sub-pathway: pyruvate from D-glyceraldehyde 3-phosphate
Step 2 of 5: phosphoglycerate kinase (EC 2.7.2.3). Genes: pgk (EC501_02995, A0A3M8HEN2)
  (2R)-3-phosphoglycerate + ATP = (2R)-3-phospho-glyceroyl phosphate + ADP [RHEA:14801]
Step 3 of 5: phosphoglycerate mutase (2,3-diphosphoglycerate-dependent) (EC 5.4.2.11); phosphoglycerate mutase (2,3-diphosphoglycerate-independent) (EC 5.4.2.12). Genes: gpmI (EC501_02985, A0A3M8HEU8)
  (2R)-2-phosphoglycerate = (2R)-3-phosphoglycerate [RHEA:15901]
Step 4 of 5: phosphopyruvate hydratase (EC 4.2.1.11). Genes: eno (EC501_02980, A0A3M8HFR8)
  (2R)-2-phosphoglycerate = phosphoenolpyruvate + H2O [RHEA:10164]
Step 5 of 5: pyruvate kinase (EC 2.7.1.40). Genes: pyk (EC501_04550, A0A3M8HDF9)
  pyruvate + ATP = phosphoenolpyruvate + ADP + H(+) [RHEA:18157]
